Cofactor and Prosthetic Group Biosynthesis in Chlorobium phaeovibrioides DSM 265
Subsystem of EMBL GEMs Chlorobium phaeovibrioides DSM 265, a genome-scale metabolic model of Chlorobium phaeovibrioides DSM 265. It holds 108 reactions and 81 genes.
The model file names no subsystems; reactions are grouped by the subsystem or pathway that their identifiers have in BiGG, VMH, KEGG or MetaCyc, so a group may be only a fragment of its pathway.

1. 4-amino-4-deoxychorismate synthase (ADCS), EC 2.6.1.85
   Chorismate + L-Glutamine => 4-amino-4-deoxychorismate + L-Glutamate  (cytosol)
   Genes: WP_011890702.1

2. 4-aminobenzoate synthase (ADCL), EC 4.1.3.38
   4-amino-4-deoxychorismate => 4-Aminobenzoate + H+ + Pyruvate  (cytosol)
   Genes: WP_011890702.1 or WP_011890995.1

3. Dihydropteroate synthase (DHPS2), EC 2.5.1.15
   4-Aminobenzoate + 6-hydroxymethyl-dihydropterin pyrophosphate => Dihydropteroate + Diphosphate  (cytosol)
   Genes: WP_011890695.1

4. Dihydrofolate synthase (DHFS), EC 6.3.2.17
   ATP + Dihydropteroate + L-Glutamate => ADP + 7,8-Dihydrofolate + H+ + Phosphate  (cytosol)
   Genes: WP_011890695.1 or WP_011890772.1

5. Dihydrofolate reductase (DHFR), EC 1.5.1.3
   7,8-Dihydrofolate + H+ + NADPH <=> NADP+ + 5,6,7,8-Tetrahydrofolate  (cytosol)

6. 1-deoxy-D-xylulose 5-phosphate synthase (DXPS), EC 2.2.1.7
   Glyceraldehyde 3-phosphate + H+ + Pyruvate => CO2 + 1-deoxy-D-xylulose 5-phosphate  (cytosol)
   Genes: WP_011889748.1

7. 1-deoxy-D-xylulose reductoisomerase (DXPRIi), EC 1.1.1.267
   1-deoxy-D-xylulose 5-phosphate + H+ + NADPH => 2-C-methyl-D-erythritol 4-phosphate + NADP+  (cytosol)
   Genes: WP_011889391.1

8. 2-C-methyl-D-erythritol 4-phosphate cytidylyltransferase (MEPCT), EC 2.7.7.60
   2-C-methyl-D-erythritol 4-phosphate + CTP + H+ => 4-(cytidine 5'-diphospho)-2-C-methyl-D-erythritol + Diphosphate  (cytosol)
   Genes: WP_011890287.1

9. 4-(cytidine 5'-diphospho)-2-C-methyl-D-erythritol kinase (CDPMEK), EC 2.7.1.148
   4-(cytidine 5'-diphospho)-2-C-methyl-D-erythritol + ATP => 2-phospho-4-(cytidine 5'-diphospho)-2-C-methyl-D-erythritol + ADP + H+  (cytosol)
   Genes: WP_011890556.1

10. 2-C-methyl-D-erythritol 2,4-cyclodiphosphate synthase (MECDPS), EC 4.6.1.12
   2-phospho-4-(cytidine 5'-diphospho)-2-C-methyl-D-erythritol => 2-C-methyl-D-erythritol 2,4-cyclodiphosphate + CMP  (cytosol)
   Genes: WP_011890622.1

11. Pyridoxine 5'-phosphate synthase (PDX5PS)
   1-deoxy-D-xylulose 5-phosphate + NAD+ + O-Phospho-4-hydroxy-L-threonine => CO2 + H+ + 2 H2O + NADH + Pyridoxine 5'-phosphate + Phosphate  (cytosol)
   Genes: WP_011889744.1 and WP_011890432.1

12. Pyridoxine 5'-phosphate oxidase (anaerboic (PDX5PO2)
   NAD+ + Pyridoxine 5'-phosphate => H+ + NADH + Pyridoxal 5'-phosphate  (cytosol)

13. D-alanine transaminase (ALATA_D2)
   D-Alanine + Pyridoxal 5'-phosphate => Pyridoxamine 5'-phosphate + Pyruvate  (cytosol)
   Genes: WP_011890615.1

14. Pyridoxamine 5'-phosphate oxidase (PYAM5PO), EC 1.4.3.5
   H2O + O2 + Pyridoxamine 5'-phosphate => Hydrogen peroxide + Ammonium + Pyridoxal 5'-phosphate  (cytosol)

15. Alanine transaminase (ALATA_L2)
   L-Alanine + Pyridoxal 5'-phosphate => Pyridoxamine 5'-phosphate + Pyruvate  (cytosol)
   Genes: WP_011890615.1

16. Thiazole phosphate synthesis (THZPSN)
   ATP + L-Cysteine + 1-deoxy-D-xylulose 5-phosphate + L-Tyrosine => 4-Methyl-5-(2-phosphoethyl)-thiazole + L-Alanine + AMP + CO2 + H+ + H2O + Diphosphate + 4-Hydroxy-benzyl alcohol  (cytosol)
   Genes: WP_011890594.1

17. Thiamine-phosphate diphosphorylase (TMPPP), EC 2.5.1.3
   2-Methyl-4-amino-5-hydroxymethylpyrimidine diphosphate + 4-Methyl-5-(2-phosphoethyl)-thiazole + H+ => Diphosphate + Thiamin monophosphate  (cytosol)
   Genes: WP_011890182.1 or WP_011890183.1

18. Thiamine-phosphate kinase (TMPK), EC 2.7.4.16
   ATP + Thiamin monophosphate => ADP + Thiamine diphosphate  (cytosol)
   Genes: WP_011890809.1

19. Thiazole phosphate synthesis (THZPSN3)
   ATP + Dehydroglycine + 1-deoxy-D-xylulose 5-phosphate + H+ + IscS with bound sulfur + NADPH => 4-Methyl-5-(2-phosphoethyl)-thiazole + AMP + CO2 + 2 H2O + IscS sulfur acceptor protein + NADP+ + Diphosphate  (cytosol)

20. ISC Cysteine desulfuration (ICYSDS)
   L-Cysteine + IscS sulfur acceptor protein => L-Alanine + IscS with bound sulfur  (cytosol)
   Genes: WP_011889552.1

21. ISC [2Fe-2S] regeneration (I2FE2SR)
   [2Fe-1S] desulfurated iron-sulfur cluster + IscS with bound sulfur + IscU scaffold protein => 4 H+ + IscS sulfur acceptor protein + IscU with bound [2Fe-2S] cluster  (cytosol)
   Genes: WP_011889552.1 and WP_011889553.1

22. ISC [2Fe-2S] Synthesis II (I2FE2SS2)
   FADH2 + 2 Fe2+ + 2 IscS with bound sulfur + IscU with bound [2Fe-2S] cluster => FAD + 6 H+ + 2 IscS sulfur acceptor protein + IscU with two bound [2Fe-2S] clusters  (cytosol)
   Genes: WP_011889552.1 and WP_011889553.1

23. ISC [4Fe-4S] Reduction (I4FE4SR)
   FADH2 + 2 H+ + IscU with two bound [2Fe-2S] clusters => FAD + IscU with bound [4Fe-4S] cluster  (cytosol)
   Genes: WP_011889552.1 and WP_011889553.1

24. ISC [4Fe-4S] Transfer (I4FE4ST)
   4 H+ + IscU with bound [4Fe-4S] cluster => [4Fe-4S] iron-sulfur cluster + IscU scaffold protein  (cytosol)
   Genes: WP_011889552.1 and WP_011889553.1

25. Lipoate synthase (LIPOS)
   [4Fe-4S] iron-sulfur cluster + 2 S-Adenosyl-L-methionine + H+ + NAD+ + Octanoate (protein bound) => [2Fe-2S] iron-sulfur cluster + 2 5'-Deoxyadenosine + 2 Fe2+ + Lipoate (protein bound) + 2 L-Methionine + NADH  (cytosol)
   Genes: WP_011890097.1

26. Biotin synthase (BTS5)
   [2Fe-2S] iron-sulfur cluster + S-Adenosyl-L-methionine + Dethiobiotin => [2Fe-1S] desulfurated iron-sulfur cluster + Biotin + 5'-Deoxyadenosine + H+ + L-Methionine  (cytosol)
   Genes: WP_041470238.1

27. Biotin synthase (BTS3r), EC 2.8.1.6
   Dethiobiotin + 2 Sulfur <=> Biotin + Hydrogen sulfide  (cytosol)

28. 5'-deoxyadenosine nuclosidase (5DOAN)
   5'-Deoxyadenosine + H2O => 5'-deoxyribose + Adenine  (cytosol)

29. Ferrochelatase (FCLT), EC 4.99.1.1
   Fe2+ + Protoporphyrin => 2 H+ + Protoheme  (cytosol)

30. Sirohydrochlorin ferrochelatase (SHCHF), EC 4.99.1.4
   Fe2+ + Sirohydrochlorin => 3 H+ + Siroheme  (cytosol)
   Genes: WP_011889313.1 or WP_011889314.1

31. ISC [2Fe-2S] Transfer (I2FE2ST)
   4 H+ + IscU with bound [2Fe-2S] cluster => [2Fe-2S] iron-sulfur cluster + IscU scaffold protein  (cytosol)
   Genes: WP_011889552.1 and WP_011889553.1

32. Glutamyl-tRNA synthetase (GLUTRS), EC 6.1.1.24
   ATP + L-Glutamate + TRNA (Glu) => AMP + L-Glutamyl-tRNA(Glu) + Diphosphate  (cytosol)
   Genes: WP_041470216.1

33. Glutamyl-tRNA reductase (GLUTRR), EC 1.2.1.70
   L-Glutamyl-tRNA(Glu) + H+ + NADPH => L-Glutamate 1-semialdehyde + NADP+ + TRNA (Glu)  (cytosol)
   Genes: WP_011890479.1

34. Glutamate-1-semialdehyde aminotransferase (G1SAT), EC 5.4.3.8
   L-Glutamate 1-semialdehyde <=> 5-Amino-4-oxopentanoate  (cytosol)
   Genes: WP_011890914.1

35. Porphobilinogen synthase (PPBNGS), EC 4.2.1.24
   2 5-Amino-4-oxopentanoate => H+ + 2 H2O + Porphobilinogen  (cytosol)
   Genes: WP_011890487.1

36. Hydroxymethylbilane synthase (HMBS), EC 4.3.1.8
   H2O + 4 Porphobilinogen => Hydroxymethylbilane + 4 Ammonium  (cytosol)
   Genes: WP_011890480.1

37. Uroporphyrinogen-III synthase (UPP3S), EC 4.2.1.75
   Hydroxymethylbilane => H2O + Uroporphyrinogen III  (cytosol)
   Genes: WP_011889314.1

38. Uroporphyrinogen methyltransferase (UPP3MT), EC 2.1.1.107
   2 S-Adenosyl-L-methionine + Uroporphyrinogen III => 2 S-Adenosyl-L-homocysteine + Dihydrosirohydrochlorin + H+  (cytosol)
   Genes: WP_011889313.1 or WP_011889314.1

39. Sirohydrochlorin dehydrogenase (NAD) (SHCHD2), EC 1.3.1.76
   Dihydrosirohydrochlorin + NAD+ => H+ + NADH + Sirohydrochlorin  (cytosol)
   Genes: WP_011889313.1 or WP_011889314.1

40. SHCHD3
   Dihydrosirohydrochlorin + NAD+ => H+ + NADH + Sirohydrochlorin 2  (cytosol)
   Genes: WP_011889313.1

41. Uroporphyrinogen decarboxylase (uroporphyrinogen III) (UPPDC1), EC 4.1.1.37
   4 H+ + Uroporphyrinogen III => 4 CO2 + Coproporphyrinogen III  (cytosol)
   Genes: WP_011890868.1

42. Coproporphyrinogen oxidase (O2 required) (CPPPGO), EC 1.3.3.3
   Coproporphyrinogen III + 2 H+ + O2 => 2 CO2 + 2 H2O + Protoporphyrinogen IX  (cytosol)
   Genes: WP_011889539.1

43. Protoporphyrinogen oxidase (aerobic) (PPPGO), EC 1.3.3.4
   1.5 O2 + Protoporphyrinogen IX => 3 H2O + Protoporphyrin  (cytosol)
   Genes: WP_011890550.1

44. Oxygen Independent coproporphyrinogen-III oxidase (CPPPGO2), EC 1.3.99.22
   2 S-Adenosyl-L-methionine + Coproporphyrinogen III => 2 CO2 + 2 5'-Deoxyadenosine + 2 L-Methionine + Protoporphyrinogen IX  (cytosol)
   Genes: WP_011890604.1

45. O-Phospho-4-hydroxy-L-threonine:2-oxoglutarate aminotransferase (OHPBAT), EC 2.6.1.52
   L-Glutamate + 2-Oxo-3-hydroxy-4-phosphobutanoate <=> 2-Oxoglutarate + O-Phospho-4-hydroxy-L-threonine  (cytosol)

46. 4-Hydroxy-L-threonine synthase (4HTHRS), EC 4.2.3.1
   H2O + O-Phospho-4-hydroxy-L-threonine => 4-Hydroxy-L-threonine + Phosphate  (cytosol)
   Genes: WP_011890863.1

47. 4-Hydroxy-L-threonine kinase (4HTHRK), EC 2.7.1
   4-Hydroxy-L-threonine + ATP => ADP + H+ + O-Phospho-4-hydroxy-L-threonine  (cytosol)

48. 4-amino-2-methyl-5-phosphomethylpyrimidine synthetase (AMPMS)
   5-amino-1-(5-phospho-D-ribosyl)imidazole + H2O => 4-Amino-2-methyl-5-phosphomethylpyrimidine + 2 Formate + 4 H+  (cytosol)
   Genes: WP_011890508.1

49. Phosphomethylpyrimidine kinase (PMPK), EC 2.7.4.7
   4-Amino-2-methyl-5-phosphomethylpyrimidine + ATP => 2-Methyl-4-amino-5-hydroxymethylpyrimidine diphosphate + ADP  (cytosol)
   Genes: WP_011890183.1

50. 4-amino-2-methyl-5-phosphomethylpyrimidine synthetase (AMPMS2)
   5-amino-1-(5-phospho-D-ribosyl)imidazole + H2O + NAD+ => 4-Amino-2-methyl-5-phosphomethylpyrimidine + 2 Formate + 3 H+ + NADH  (cytosol)
   Genes: WP_011890508.1

51. Aspartate 1-decarboxylase (ASP1DC), EC 4.1.1.15
   L-Aspartate + H+ => Beta-Alanine + CO2  (cytosol)
   Genes: WP_011890784.1

52. Pantothenate synthase (PANTS), EC 6.3.2.1
   Beta-Alanine + ATP + (R)-Pantoate => AMP + H+ + (R)-Pantothenate + Diphosphate  (cytosol)
   Genes: WP_011890657.1 or WP_011890749.1

53. Pantothenate kinase (PNTK), EC 2.7.1.33
   ATP + (R)-Pantothenate => D-4'-Phosphopantothenate + ADP + H+  (cytosol)
   Genes: WP_011890462.1

54. Phosphopantothenate-cysteine ligase (PPNCL2), EC 6.3.2.5
   D-4'-Phosphopantothenate + CTP + L-Cysteine => N-((R)-4-Phosphopantothenoyl)-L-cysteine + CMP + H+ + Diphosphate  (cytosol)
   Genes: WP_011890801.1

55. Phosphopantothenoylcysteine decarboxylase (PPCDC), EC 4.1.1.36
   N-((R)-4-Phosphopantothenoyl)-L-cysteine + H+ => CO2 + Pantetheine 4'-phosphate  (cytosol)
   Genes: WP_011890801.1

56. Pantetheine-phosphate adenylyltransferase (PTPATi), EC 2.7.7.3
   ATP + H+ + Pantetheine 4'-phosphate => Dephospho-CoA + Diphosphate  (cytosol)
   Genes: WP_011890007.1

57. Dephospho-CoA kinase (DPCOAK), EC 2.7.1.24
   ATP + Dephospho-CoA => ADP + CoA + H+  (cytosol)
   Genes: WP_011890215.1

58. L-aspartate oxidase (ASPO6), EC 1.4.3.16
   L-Aspartate + O2 => H+ + Hydrogen peroxide + Iminoaspartate  (cytosol)
   Genes: WP_011890445.1

59. Quinolinate synthase (QULNS), EC 2.5.1.72
   Dihydroxyacetone phosphate + Iminoaspartate => 2 H2O + Phosphate + Quinolinate  (cytosol)
   Genes: WP_011890436.1

60. Nicotinate-nucleotide diphosphorylase (carboxylating) (NNDPR), EC 2.4.2.19
   2 H+ + 5-Phospho-alpha-D-ribose 1-diphosphate + Quinolinate => CO2 + Nicotinate D-ribonucleotide + Diphosphate  (cytosol)
   Genes: WP_011889363.1 or WP_011889586.1

61. Biotin synthase (BTS4), EC 2.8.1.6
   S-Adenosyl-L-methionine + Dethiobiotin + Sulfur => Biotin + 5'-Deoxyadenosine + H+ + L-Methionine  (cytosol)
   Genes: WP_041470238.1

62. 3,4-Dihydroxy-2-butanone-4-phosphate synthase (DB4PS), EC 4.1.99.12
   D-Ribulose 5-phosphate => 3,4-dihydroxy-2-butanone 4-phosphate + Formate + H+  (cytosol)
   Genes: WP_011890616.1

63. Riboflavin synthase (RBFSa), EC 2.5.1.78
   4-(1-D-Ribitylamino)-5-aminouracil + 3,4-dihydroxy-2-butanone 4-phosphate => 6,7-Dimethyl-8-(1-D-ribityl)lumazine + 2 H2O + Phosphate  (cytosol)
   Genes: WP_011890865.1 or (WP_011890339.1 and WP_011890865.1)

64. Riboflavin synthase (RBFSb), EC 2.5.1.9
   2 6,7-Dimethyl-8-(1-D-ribityl)lumazine => 4-(1-D-Ribitylamino)-5-aminouracil + Riboflavin  (cytosol)
   Genes: WP_011890339.1 and WP_011890865.1

65. Flavin reductase (FLVR), EC 1.5.1.41
   H+ + NADPH + Riboflavin => NADP+ + Reduced riboflavin  (cytosol)
   Genes: WP_011889387.1

66. Riboflavin kinase (RBFK), EC 2.7.1.26
   ATP + Riboflavin => ADP + FMN + H+  (cytosol)
   Genes: WP_011890791.1

67. FMN adenylyltransferase (FMNAT), EC 2.7.7.2
   ATP + FMN + H+ => FAD + Diphosphate  (cytosol)
   Genes: WP_011890791.1

68. 1-hydroxy-2-methyl-2-(E)-butenyl 4-diphosphate reductase (dmpp) (DMPPS), EC 1.17.1.2
   H+ + 1-hydroxy-2-methyl-2-(E)-butenyl 4-diphosphate + NADH => Dimethylallyl diphosphate + H2O + NAD+  (cytosol)
   Genes: WP_011890752.1 or WP_041470217.1

69. Dimethylallyltranstransferase (DMATT), EC 2.5.1.1
   Dimethylallyl diphosphate + Isopentenyl diphosphate => Geranyl diphosphate + Diphosphate  (cytosol)
   Genes: WP_011890212.1 or WP_011890779.1

70. Geranyltranstransferase (GRTT), EC 2.5.1.10
   Geranyl diphosphate + Isopentenyl diphosphate => Farnesyl diphosphate + Diphosphate  (cytosol)
   Genes: WP_011889940.1 or WP_011890212.1 or WP_011890779.1

71. Octaprenyl pyrophosphate synthase (OCTDPS), EC 2.5.1.90
   Farnesyl diphosphate + 5 Isopentenyl diphosphate => All-trans-Octaprenyl diphosphate + 5 Diphosphate  (cytosol)
   Genes: WP_011890212.1 or WP_011890779.1

72. 1,4-dihydroxy-2-naphthoate octaprenyltransferase (DHNAOT)
   1,4-Dihydroxy-2-naphthoate + All-trans-Octaprenyl diphosphate => 2-Demethylmenaquinone 8 + CO2 + H+ + Diphosphate  (cytosol)
   Genes: WP_011890570.1

73. 1,4-dihydroxy-2-naphthoate octaprenyltransferase (DHNAOT4), EC 2.5.1.74
   1,4-Dihydroxy-2-naphthoate + H+ + All-trans-Octaprenyl diphosphate => 2-Demethylmenaquinol 8 + CO2 + Diphosphate  (cytosol)
   Genes: WP_011890570.1

74. S-adenosylmethione:2-demthylmenaquinole methyltransferase (menaquinone 8) (AMMQLT8), EC 2.1.1.163
   2-Demethylmenaquinol 8 + S-Adenosyl-L-methionine => S-Adenosyl-L-homocysteine + H+ + Menaquinol 8  (cytosol)
   Genes: WP_011890716.1

75. Undecaprenyl diphosphate synthase (UDCPDPS), EC 2.5.1, 2.5.1.31, 2.5.1.
   Farnesyl diphosphate + 8 Isopentenyl diphosphate => 8 Diphosphate + Undecaprenyl diphosphate  (cytosol)
   Genes: WP_011890765.1

76. Isopentenyl-diphosphate D-isomerase (IPDDI), EC 5.3.3.2
   Isopentenyl diphosphate <=> Dimethylallyl diphosphate  (cytosol)
   Genes: WP_011890778.1

77. Erythrose 4-phosphate dehydrogenase (E4PD), EC 1.2.1.72
   D-Erythrose 4-phosphate + H2O + NAD+ <=> 4-Phospho-D-erythronate + 2 H+ + NADH  (cytosol)
   Genes: WP_011890545.1

78. Erythronate 4-phosphate (4per) dehydrogenase (PERD), EC 1.1.1.290
   4-Phospho-D-erythronate + NAD+ <=> H+ + NADH + 2-Oxo-3-hydroxy-4-phosphobutanoate  (cytosol)

79. GDP diphosphokinase (GDPDPK), EC 2.7.6.5
   ATP + GDP => AMP + H+ + Guanosine 3',5'-bis(diphosphate)  (cytosol)
   Genes: WP_011889697.1

80. Guanosine-3',5'-bis(diphosphate) 3'-diphosphatase (PPGPPDP), EC 3.1.7.2
   H2O + Guanosine 3',5'-bis(diphosphate) => GDP + Diphosphate  (cytosol)
   Genes: WP_011890903.1

81. GTP cyclohydrolase I (GTPCI), EC 3.5.4.16
   GTP + H2O => 2-Amino-4-hydroxy-6-(erythro-1,2,3-trihydroxypropyl)dihydropteridine triphosphate + Formate + H+  (cytosol)
   Genes: WP_011890319.1 or WP_081424446.1

82. Dihydroneopterin triphosphate pyrophosphatase (DNTPPA), EC 3.6.1.67
   2-Amino-4-hydroxy-6-(erythro-1,2,3-trihydroxypropyl)dihydropteridine triphosphate + H2O => Dihydroneopterin monophosphate + H+ + Diphosphate  (cytosol)
   Genes: WP_011889796.1 or WP_011890687.1

83. Dihydroneopterin monophosphate dephosphorylase (DNMPPA), EC 3.6.1.-
   Dihydroneopterin monophosphate + H2O => Dihydroneopterin + Phosphate  (cytosol)
   Genes: WP_011889579.1 or WP_011890687.1

84. Dihydroneopterin aldolase reversible (DHNPA2r), EC 4.1.2.25
   Dihydroneopterin <=> 6-hydroxymethyl dihydropterin + Glycolaldehyde  (cytosol)
   Genes: WP_011889585.1 or WP_011890961.1

85. 6-hydroxymethyl-dihydropterin pyrophosphokinase (HPPK2), EC 2.7.6.3
   6-hydroxymethyl dihydropterin + ATP => 6-hydroxymethyl-dihydropterin pyrophosphate + AMP + H+  (cytosol)
   Genes: WP_011889584.1

86. GTP cyclohydrolase II (25drapp) (GTPCII2), EC 3.5.4.25
   GTP + 3 H2O => 2,5-Diamino-6-(ribosylamino)-4-(3H)-pyrimidinone 5'-phosphate + Formate + 2 H+ + Diphosphate  (cytosol)
   Genes: WP_011890616.1

87. Diaminohydroxyphosphoribosylaminopryrimidine deaminase (25drapp) (DHPPDA2), EC 3.5.4.26
   2,5-Diamino-6-(ribosylamino)-4-(3H)-pyrimidinone 5'-phosphate + H+ + H2O => 5-Amino-6-(5'-phosphoribosylamino)uracil + Ammonium  (cytosol)
   Genes: WP_011890342.1

88. 5-amino-6-(5-phosphoribosylamino)uracil reductase (APRAUR), EC 1.1.1.193
   5-Amino-6-(5'-phosphoribosylamino)uracil + H+ + NADPH => 5-Amino-6-(5'-phosphoribitylamino)uracil + NADP+  (cytosol)
   Genes: WP_011890342.1

89. Pyrimidine phosphatase (PMDPHT), EC 3.1.3.-
   5-Amino-6-(5'-phosphoribitylamino)uracil + H2O => 4-(1-D-Ribitylamino)-5-aminouracil + Phosphate  (cytosol)

90. GTP diphosphokinase (GTPDPK), EC 2.7.6.5
   ATP + GTP => AMP + Guanosine 3'-diphosphate 5'-triphosphate + H+  (cytosol)
   Genes: WP_011889697.1

91. Guanosine 3'-diphosphate 5'-triphosphate 3'-diphosphatase (GDPTPDP), EC 3.1.7.2
   Guanosine 3'-diphosphate 5'-triphosphate + H2O => GTP + Diphosphate  (cytosol)
   Genes: WP_011890903.1

92. Hydroxymethylpyrimidine kinase (ATP) (HMPK1), EC 2.7.1.49
   4-Amino-5-hydroxymethyl-2-methylpyrimidine + ATP => 4-Amino-2-methyl-5-phosphomethylpyrimidine + ADP + H+  (cytosol)
   Genes: WP_011890183.1

93. Isochorismate synthase (ICHORS), EC 5.4.4.2
   Chorismate <=> Isochorismate  (cytosol)
   Genes: WP_011889649.1

94. 1-hydroxy-2-methyl-2-(E)-butenyl 4-diphosphate reductase (ipdp) (IPDPS), EC 1.17.1.2
   H+ + 1-hydroxy-2-methyl-2-(E)-butenyl 4-diphosphate + NADH => H2O + Isopentenyl diphosphate + NAD+  (cytosol)
   Genes: WP_011890752.1 or WP_041470217.1

95. Lipoyl(octanoyl) transferase (LIPOCT)
   H+ + Octanoyl-ACP (n-C8:0ACP) => Acyl carrier protein + Octanoate (protein bound)  (cytosol)

96. 3-methyl-2-oxobutanoate hydroxymethyltransferase (MOHMT), EC 2.1.2.11
   3-Methyl-2-oxobutanoate + H2O + 5,10-Methylenetetrahydrofolate => 2-Dehydropantoate + 5,6,7,8-Tetrahydrofolate  (cytosol)
   Genes: WP_011889966.1

97. 2-dehydropantoate 2-reductase (DPR), EC 1.1.1.169
   2-Dehydropantoate + H+ + NADPH => NADP+ + (R)-Pantoate  (cytosol)
   Genes: WP_011890407.1

98. NAD diphosphatase (NADDP), EC 3.6.1.9
   H2O + NAD+ => AMP + 2 H+ + NMN  (cytosol)
   Genes: WP_011889796.1 or WP_041470213.1

99. Nicotinamide-nucleotide adenylyltransferase (NMNAT), EC 2.7.7.18
   ATP + H+ + NMN => NAD+ + Diphosphate  (cytosol)
   Genes: WP_011890966.1

100. NAD kinase (NADK), EC 2.7.1.23
   ATP + NAD+ => ADP + H+ + NADP+  (cytosol)
   Genes: WP_011890926.1

101. NAD synthase (nh3) (NADS1), EC 6.3.1.5
   ATP + Deamino-NAD+ + Ammonium => AMP + H+ + NAD+ + Diphosphate  (cytosol)
   Genes: WP_011890446.1 and WP_011890555.1

102. Octanoate non-lipoylated apo domain ligase (OCTNLL)
   ATP + H+ + Octanoate (n-C8:0) => AMP + Octanoate (protein bound) + Diphosphate  (cytosol)

103. O-succinylbenzoate-CoA synthase (SUCBZS), EC 4.2.1.113
   2-Succinyl-6-hydroxy-2,4-cyclohexadiene-1-carboxylate => H2O + O-Succinylbenzoate  (cytosol)
   Genes: WP_011889644.1

104. O-succinylbenzoate-CoA ligase (SUCBZL), EC 6.2.1.26
   ATP + CoA + O-Succinylbenzoate => AMP + Diphosphate + O-Succinylbenzoyl-CoA  (cytosol)
   Genes: WP_011889643.1

105. 1,4-dihydroxy-2-napthoyl-CoA synthase (DHNCOAS)
   H+ + O-Succinylbenzoyl-CoA => 1,4-dihydroxy-2-napthoyl-CoA + H2O  (cytosol)
   Genes: WP_011889645.1

106. 1,4-dihydroxy-2-napthoyl-CoA thioesterase (DHNCOAT)
   1,4-dihydroxy-2-napthoyl-CoA + H2O => CoA + 1,4-Dihydroxy-2-naphthoate + H+  (cytosol)

107. Naphthoate synthase (NPHS), EC 4.1.3.36
   O-Succinylbenzoyl-CoA => CoA + 1,4-Dihydroxy-2-naphthoate  (cytosol)
   Genes: WP_011889645.1

108. Tyrosine lyase (TYRL), EC 4.1.99.19
   S-Adenosyl-L-methionine + NADPH + L-Tyrosine => P-Cresol + 5'-Deoxyadenosine + Dehydroglycine + H+ + L-Methionine + NADP+  (cytosol)
   Genes: WP_011890594.1

Genes: WP_011890863.1, WP_011890702.1, WP_011890995.1, WP_011890615.1, WP_011890716.1, WP_011890508.1, WP_011890342.1, WP_011890784.1, WP_011890445.1, WP_041470238.1, WP_011890556.1, WP_011889539.1, WP_011890604.1, WP_011890616.1, WP_011890695.1, WP_011890772.1, WP_011890570.1, WP_011889645.1, WP_011889585.1, WP_011890961.1, WP_011890212.1, WP_011890779.1, WP_011890752.1, WP_041470217.1, WP_011889579.1, WP_011890687.1, WP_011889796.1, WP_011890215.1, WP_011890407.1, WP_011889391.1, WP_011889748.1, WP_011890545.1, WP_011889387.1, WP_011890791.1, WP_011890914.1, WP_011889697.1, WP_011890903.1, WP_011890479.1, WP_041470216.1, WP_011889940.1, WP_011890319.1, WP_081424446.1, WP_011890480.1, WP_011890183.1, WP_011889584.1, WP_011889552.1, WP_011889553.1, WP_011889649.1, WP_011890778.1, WP_011890097.1, WP_011890622.1, WP_011890287.1, WP_011889966.1, WP_041470213.1, WP_011890926.1, WP_011890446.1, WP_011890555.1, WP_011890966.1, WP_011889363.1, WP_011889586.1, WP_011890657.1, WP_011890749.1, WP_011889744.1, WP_011890432.1, WP_011890462.1, WP_011890487.1, WP_011890801.1, WP_011890550.1, WP_011890007.1, WP_011890436.1, WP_011890865.1, WP_011890339.1, WP_011889313.1, WP_011889314.1, WP_011889643.1, WP_011889644.1, WP_011890594.1, WP_011890809.1, WP_011890182.1, WP_011890765.1, WP_011890868.1